One subsystem of Gut microbiome atlas model msp_1391, a genome-scale metabolic model of unclassified Phascolarctobacterium (metagenomic species pangenome msp_1391): 16 reactions.
The model file names no subsystems; reactions are grouped by the subsystem or pathway that their identifiers have in BiGG, VMH, KEGG or MetaCyc, so a group may be only a fragment of its pathway.

reaction | equation | compartment | EC | gene rule | PMID
2-Oxoglutaramate amidohydrolase | H2O + 2-Oxoglutaramate => NH3 + 2-Oxoglutarate | cytosol | 3.5.1.3 | - | -
L-Glutamate:NADP+ oxidoreductase (transaminating) | NADPH + 2-Oxoglutarate + L-Glutamine + H+ => NADP + 2 L-Glutamate | cytosol | 1.4.1.13 | - | -
L-Glutamate:ammonia ligase (ADP-forming) | ATP + NH3 + L-Glutamate => ADP + Phosphate + L-Glutamine + H+ | cytosol | 6.3.1.2 | - | -
L-Glutamine amidohydrolase | H2O + L-Glutamine => NH3 + L-Glutamate | cytosol | 3.5.1.2, 3.5.1.38, 6.3.5.5 | - | -
L-Aspartate:2-oxoglutarate aminotransferase | 2-Oxoglutarate + L-Aspartate <=> L-Glutamate + Oxaloacetate | cytosol | 2.6.1.1 | - | -
4-Aminobutanoate:2-oxoglutarate aminotransferase | 2-Oxoglutarate + GABA <=> L-Glutamate + 4-Oxobutanoate | cytosol | 2.6.1.19 | - | -
Succinate-semialdehyde:NADP+ oxidoreductase | H2O + NADP + 4-Oxobutanoate => NADPH + Succinate + 2 H+ | cytosol | 1.2.1.16 | - | -
L-aspartate:L-glutamine amido-ligase (AMP-forming) | H2O + ATP + L-Aspartate + L-Glutamine => PPi + AMP + L-Glutamate + L-Asparagine | cytosol | 6.3.5.4 | - | -
L-Asparagine amidohydrolase | H2O + L-Asparagine => NH3 + L-Aspartate | cytosol | 3.5.1.1, 3.5.1.38 | - | -
L-Aspartic acid:oxygen oxidoreductase (deaminating) | H2O + O2 + L-Aspartate => NH3 + H2O2 + Oxaloacetate | cytosol | 1.4.3.2, 1.4.3.16 | - | -
L-Citrulline:L-aspartate ligase (AMP-forming) | ATP + L-Aspartate + Citrulline <=> PPi + AMP + L-Argininosuccinate | cytosol | 6.3.4.5 | - | -
N-(L-Argininosuccinate) arginie-lyase | L-Argininosuccinate => L-Arginine + Fumarate | cytosol | 4.3.2.1 | - | -
L-Glutamine:D-fructose-6-phosphate aminotransferase (hexose | L-Glutamine + D-fructose-6-phosphate => L-Glutamate + D-Glucosamine phosphate | cytosol | 2.6.1.16 | - | -
L-Glutamate:NAD+ oxidoreductase (deaminating) | NADH + NH3 + 2-Oxoglutarate + H+ => H2O + NAD + L-Glutamate | cytosol | 1.4.1.2, 1.4.1.3, 1.4.1.4 | - | -
L-Glutamate:NADP+ oxidoreductase (deaminating) | NADPH + NH3 + 2-Oxoglutarate + H+ => H2O + NADP + L-Glutamate | cytosol | 1.4.1.3, 1.4.1.4 | - | -
2-Oxosuccinamate amidohydrolase | H2O + 2-Oxosuccinamate => NH3 + Oxaloacetate | cytosol | 3.5.1.3 | - | -

Subsystem: Alanine, aspartate and glutamate metabolism